EIF5A hypusination in Drosophila yakuba

Class: Protein modification. Proteins placed by automatic annotation (unreviewed entries).

Member: deoxyhypusine monooxygenase (EC 1.14.99.29). Genes: Dyak\GE23304 (Dyak_GE23304, B4PP19)
  [eIF5A protein]-deoxyhypusine + AH2 + O2 = [eIF5A protein]-hypusine + A + H2O [RHEA:14101]
